RNA biosynthesis > RNA polymerase II-dependent transcription > transcription co-activation > SAGA complex > HAT histone acetyltransferase module > component GCN5/ADA4
Durio zibethinus, MapMan bin assignment (PLAZA 5.0)

Identifier: 15.3.4.3.1.1
Parent bin: RNA biosynthesis > RNA polymerase II-dependent transcription > transcription co-activation > SAGA complex > HAT histone acetyltransferase module

Genes assigned to this bin (1):
- Duzib133G0403
